MapMan bin: External stimuli response > symbiont > symbiosis signalling pathway > CCaMK-IPD3 kinase complex > component IPD3/CYCLOPS
Species: Trifolium pratense
Database: MapMan bin assignment (PLAZA 5.0)
Identifier: 26.10.1.5.2
Parent bin: External stimuli response > symbiont > symbiosis signalling pathway > CCaMK-IPD3 kinase complex

Genes assigned to this bin (1):
- TPR.G17266
